Organism: Salix dunnii. Proteins placed by automatic annotation (unreviewed entries).

Member: glutamate synthase (NADH) (EC 1.4.1.14). Genes: SADUNF_Sadunf15G0015700 (A0A835JA06), SADUNF_Sadunf12G0016000 (A0A835MMK1)
  2 L-glutamate + NAD(+) = L-glutamine + 2-oxoglutarate + NADH + H(+) [RHEA:13753]
Other members. Genes: SADUNF_Sadunf16G0033200 (A0A835MI54), SADUNF_Sadunf06G0025000 (A0A835MW45)

Pathway: nitrogen metabolism (energy metabolism) in Salix dunnii.
